One subsystem of Lactobacillus amylotrophicus DSM 20534 (Tjmoutinho/Lactobacillus), a genome-scale metabolic model of Amylolactobacillus amylotrophicus DSM 20534: 6 reactions and 8 genes.
The model file names no subsystems; reactions are grouped by the subsystem or pathway that their identifiers have in BiGG, VMH, KEGG or MetaCyc, so a group may be only a fragment of its pathway.

- Oxaloacetate + H+ => CO2 + Pyruvate in the cytosol. oxaloacetate carboxy-lyase (pyruvate-forming) (EC 1.1.1.38, 1.1.1.40, 4.1.1.112), encoded by 1423722_._3_._peg_._192.
- O2 + Phosphate + Pyruvate + H+ => CO2 + H2O2 + Acetylphosphate in the cytosol. Pyruvate:oxygen 2-oxidoreductase (phosphorylating) (EC 1.2.3.3), encoded by 1423722_._3_._peg_._1231 or 1423722_._3_._peg_._687 or 1423722_._3_._peg_._942.
- H2O + ATP + Pyruvate => Phosphate + AMP + Phosphoenolpyruvate + 3 H+ in the cytosol. ATP:pyruvate,water phosphotransferase (EC 2.7.9.2), encoded by 1423722_._3_._peg_._1570.
- 2 Cytochrome c3+ + L-Lactate <=> Pyruvate + 2 H+ + 2 Cytochrome c2+ in the cytosol. (S)-Lactate:ferricytochrome-c 2-oxidoreductase (EC 1.1.2.3), encoded by 1423722_._3_._peg_._787.
- NAD + L-Malate => NADH + CO2 + Pyruvate in the cytosol. (S)-malate:NAD+ oxidoreductase (decarboxylating) (EC 1.1.1.38, 1.1.1.39), encoded by 1423722_._3_._peg_._459.
- L-Lactate <=> Formate + Acetaldehyde in the cytosol. (S)-lactate acetaldehyde-lyase (formate-forming) (EC 4.1.2.36), encoded by 1423722_._3_._peg_._1104.

Subsystem: Pyruvate metabolism